Non-phosphorylated Entner-Doudoroff pathway in Mesobacillus jeotgali SBJS01

Genome GCF_014856545.2 (Bacilli); 4 of 11 orthologous groups present.

- Gdh, Glucose 1-dehydrogenase (COG1063; EC 1.1.1.47): FOF60_RS12555 (WP_192472066.1, 378 aa), FOF60_RS14680 (WP_192471724.1, 377 aa)
- GntF, Gluconate kinase (COG1070; EC 2.7.1.12): FOF60_RS03395 (WP_192469762.1, 511 aa), FOF60_RS22270 (WP_192471018.1, 499 aa)
- Gad, Gluconate dehydratase (COG4948; EC 4.2.1.39): FOF60_RS13365 (WP_192472388.1, 368 aa), FOF60_RS19360 (WP_192473563.1, 368 aa)
- GarK, Glycerate 2-kinase (COG1929; EC 2.7.1.165): FOF60_RS13070 (WP_192472335.1, 377 aa)
Not found in this genome: Gld (COG2303), Gnl (COG3386), GntK (COG3265), CutA (COG1529), CutB (COG1319), CutC (COG2080), GckA (COG2379)
